Organism: Zea mays
Source: MapMan bin assignment (PLAZA 5.0)

Genes assigned to this bin (7):
- LOC100279633 (putative protein kinase superfamily protein)
- LOC100280531 (uncharacterized LOC100280531)
- LOC100381527 (putative protein kinase superfamily protein)
- LOC100383313 (putative protein kinase superfamily protein)
- LOC103643377 (CDPK-related kinase 3)
- LOC542225 (calcium dependent protein kinase13)
- LOC542762 (calcium dependent protein kinase 1)

MapMan bin: Protein modification > phosphorylation > CAMK protein kinase superfamily > protein kinase (CRK)
Identifier: 18.4.5.5
Parent bin: Protein modification > phosphorylation > CAMK protein kinase superfamily
